Chlorella Ohadii GEM (fayazsoleymani/c_ohadii_GEM): L-methionine biosynthesis I
Organism: Chlorella ohadii
3 reactions and 5 genes.

reaction | equation | compartment | EC | gene rule | PMID
HOMOCYSMETB12-RXN: methionine synthase;cob(I)alamin-dependent methionine synthase | 5-METHYL-THF-GLU-N + L-homocysteine -> THF-GLU-N + L-methionine | cytoplasm | 2.1.1.13 | KAI7838967.1 or KAI7837900.1 | -
RXN-15124 | 2-aminoprop-2-enoate -> 2-iminopropanoate | cytoplasm | - | - | -
O-SUCCHOMOSERLYASE-RXN: cystathionine gamma-synthase;O-succinylhomoserine(thiol)-lyase;cystathionine gamma-lyase_chloroplast | L-cysteine + O-succinyl-L-homoserine -> H+ + succinate + L-cystathionine | chloroplast | 2.5.1.48 | KAI7839042.1 or KAI7840160.1 or KAI7841107.1 | -

Genes: KAI7838967.1, KAI7837900.1, KAI7839042.1, KAI7840160.1, KAI7841107.1